Glyoxylate and dicarboxylate metabolism - Xanthomonas translucens pv. undulosa
KEGG pathway xtn00630
Organism: Xanthomonas translucens pv. undulosa (Prokaryotes > Bacteria > other Gammaproteobacteria > Xanthomonas)
Projected from a reference pathway through KEGG orthologs, so not all of it need apply to this organism.
Class: Metabolism > Carbohydrate metabolism

Glyoxylate cycle (module M00012, complete in this genome):
1. Acetyl-CoA + Oxaloacetate <=> Citrate. Citrate + CoA <=> Acetyl-CoA + H2O + Oxaloacetate (R00351, EC 2.3.3.1, 2.3.3.5). Catalysed by citrate synthase: gltA (FD63_03295), FD63_04590; 2-methylcitrate synthase: FD63_04600.
2. Citrate <=> cis-Aconitate. Citrate <=> cis-Aconitate + H2O (R01325, EC 4.2.1.3). Catalysed by aconitate hydratase 2 / 2-methylisocitrate dehydratase: FD63_10680; aconitate hydratase A / 2-methylisocitrate dehydratase: acnA (FD63_10695).
3. cis-Aconitate <=> Isocitrate. Isocitrate <=> cis-Aconitate + H2O (R01900, EC 4.2.1.3). Catalysed by aconitate hydratase 2 / 2-methylisocitrate dehydratase: FD63_10680; aconitate hydratase A / 2-methylisocitrate dehydratase: acnA.
4. Isocitrate => Glyoxylate. Isocitrate <=> Succinate + Glyoxylate (R00479, EC 4.1.3.1). Catalysed by isocitrate/methylisocitrate lyase: FD63_01215.
5. Acetyl-CoA + Glyoxylate <=> (S)-Malate. (S)-Malate + CoA <=> Acetyl-CoA + H2O + Glyoxylate (R00472, EC 2.3.3.9). Catalysed by malate synthase: FD63_01210.
6. (S)-Malate <=> Oxaloacetate. (S)-Malate + NAD+ <=> Oxaloacetate + NADH + H+ (R00342, EC 1.1.1.37). Catalysed by malate dehydrogenase: FD63_03970.

Further reactions:
- Acetyl-CoA => Acetoacetyl-CoA. 2 Acetyl-CoA <=> CoA + Acetoacetyl-CoA (R00238, EC 2.3.1.9). Catalysed by acetyl-CoA C-acetyltransferase: FD63_01020, FD63_05965.
- Acetoacetyl-CoA => (R)-3-Hydroxybutanoyl-CoA. (R)-3-Hydroxybutanoyl-CoA + NADP+ <=> Acetoacetyl-CoA + NADPH + H+ (R01977, EC 1.1.1.36). Catalysed by acetoacetyl-CoA reductase: FD63_08160, FD63_15495.
- 2-Phosphoglycolate => Glycolate. 2-Phosphoglycolate + H2O <=> Glycolate + Orthophosphate (R01334, EC 3.1.3.18). Catalysed by phosphoglycolate phosphatase: FD63_14880, FD63_16745, FD63_18285.
- Hydrogen peroxide => Oxygen. 2 Hydrogen peroxide <=> Oxygen + 2 H2O (R00009, EC 1.11.1.6). Catalysed by catalase: FD63_01475, FD63_04840, FD63_18465.
- Glyoxylate + L-Glutamate => 2-Oxoglutarate + Glycine. Glycine + 2-Oxoglutarate <=> Glyoxylate + L-Glutamate (R00372, EC 2.6.1.-). Catalysed by 2-aminoadipate transaminase: FD63_09935.
- Glyoxylate => Glycine. L-Alanine + Glyoxylate <=> Pyruvate + Glycine (R00369, EC 2.6.1.-). Catalysed by 2-aminoadipate transaminase: FD63_09935.
- Glycine => L-Serine. 5,10-Methylenetetrahydrofolate + Glycine + H2O <=> Tetrahydrofolate + L-Serine (R00945, EC 2.1.2.1). Catalysed by glycine hydroxymethyltransferase: glyA (FD63_16170).
- Hydroxypyruvate => D-Glycerate. D-Glycerate + NAD+ <=> Hydroxypyruvate + NADH + H+ (R01388, EC 1.1.1.81). Catalysed by glyoxylate/hydroxypyruvate/2-ketogluconate reductase: FD63_06820.
- Hydroxypyruvate => D-Glycerate. D-Glycerate + NADP+ <=> Hydroxypyruvate + NADPH + H+ (R01392, EC 1.1.1.79, 1.1.1.81). Catalysed by glyoxylate/hydroxypyruvate/2-ketogluconate reductase: FD63_06820.
- Glycine => Ammonia. Glycine + Tetrahydrofolate + NAD+ <=> 5,10-Methylenetetrahydrofolate + Ammonia + CO2 + NADH + H+ (R01221, EC 1.4.1.27). Catalysed by glycine cleavage system P protein (glycine dehydrogenase): FD63_04850; dihydrolipoyl dehydrogenase: FD63_08590, FD63_16940; glycine cleavage system T protein (aminomethyltransferase): gcvT (FD63_13595); glycine cleavage system H protein: FD63_13590.
- Glycolate <=> Glyoxylate. Glycolate + NADP+ <=> Glyoxylate + NADPH + H+ (R00465, EC 1.1.1.79). Catalysed by glyoxylate/hydroxypyruvate/2-ketogluconate reductase: FD63_06820.
- L-Glutamate => L-Glutamine. ATP + L-Glutamate + Ammonia <=> ADP + Orthophosphate + L-Glutamine (R00253, EC 6.3.1.2). Catalysed by glutamine synthetase: glnA (FD63_00975), FD63_11825, FD63_11835.
- D-Glycerate => 2-Phospho-D-glycerate. D-Glycerate + ATP <=> 2-Phospho-D-glycerate + ADP (R08572, EC 2.7.1.165). Catalysed by glycerate 2-kinase: FD63_00470.
- Acetate => Acetyl-CoA. ATP + Acetate + CoA <=> AMP + Diphosphate + Acetyl-CoA (R00235, EC 6.2.1.1). Catalysed by acetyl-CoA synthetase: FD63_19160.
- 4-Hydroxy-2-oxoglutarate <=> Pyruvate + Glyoxylate (R00470, EC 4.1.3.42). Catalysed by 2-dehydro-3-deoxyphosphogluconate aldolase / (4S)-4-hydroxy-2-oxoglutarate aldolase: FD63_09035.
- N-Formylderivatives => Formate. N-Formyl-L-glutamate + H2O <=> Formate + L-Glutamate (R00525, EC 3.5.1.68). Catalysed by N-formylglutamate deformylase: FD63_11355.
- N-Formylderivatives => Formate. 10-Formyltetrahydrofolate + H2O <=> Formate + Tetrahydrofolate (R00944, EC 3.5.1.10). Catalysed by formyltetrahydrofolate deformylase: FD63_18635.

Modules complete in this genome:
- Glyoxylate cycle (M00012)
- Glycine cleavage system (M00621)
